pyrimidine ribonucleosides salvage II

Organism: Malus domestica
Source: MdomesticaCyc enzyme list, placed on PMN pathways by enzyme name (computationally predicted pathway/genome database)

Identifier: PWY-6556
Pathway class: Pyrimidine Nucleotide Salvage; Pyrimidine Ribonucleoside Degradation
Part of: superpathway of pyrimidine ribonucleosides salvage
Evidence in the reference record: experimental

Summary (from the reference record of this pathway):
In plants, the pyrimidine nucleoside cytidine is first deaminated by cytidine deaminase to uridine [PMID 10024464, 10469156]. Uridine, also a pyrimidine nucleoside, is hydrolyzed by uridine nucleosidase to free the pyrimidine base uracil by removal of the sugar ribose group [PMID 19293370]. Both uracil and uridine can be scavenged to pyrimidine nucleotide via a salvage pathway. Alternatively, uracil can be further degraded to beta-alanine by releasing NH3 and CO2 in a three step reductive pathway (uracil degradation II (reductive)). Beta-alanine is a precursor of pentothenate and coenzyme A. In contrast, in E. coli and mammals, uridine is converted by uridine phosphorylase to the free uracil base and a phosphorylated ribose (pyrimidine ribonucleosides degradation I).

Reactions in order:
1. H+ + H2O + cytidine => uridine + ammonium (EC 3.5.4.5; CYTIDEAM2-RXN)
   enzyme: cytidine deaminase, encoded by MD02G1076800, MD15G1205500
2. uridine + H2O => D-ribofuranose + uracil (EC 3.2.2.3; URIDINE-NUCLEOSIDASE-RXN)
   enzyme: uridine nucleosidase, encoded by MD12G1022900, MD14G1019900

Genes (4): MD02G1076800, MD15G1205500, MD12G1022900, MD14G1019900
